L-valine biosynthesis in Hoylesella saccharolytica F0055

Class: Amino-acid biosynthesis. Proteins placed by automatic annotation (unreviewed entries).

Sub-pathway: L-valine from pyruvate
Step 1 of 4: acetolactate synthase (EC 2.2.1.6). Genes: HMPREF9151_02236 (L1N1G5), HMPREF9151_02235 (L1N1X3)
  2 pyruvate + H(+) = (2S)-2-acetolactate + CO2 [RHEA:25249]
Step 3 of 4: dihydroxy-acid dehydratase (EC 4.2.1.9). Genes: ilvD (HMPREF9151_02233, L1N1U5)
  (2R)-2,3-dihydroxy-3-methylbutanoate = 3-methyl-2-oxobutanoate + H2O [RHEA:24809]
  (2R,3R)-2,3-dihydroxy-3-methylpentanoate = (S)-3-methyl-2-oxopentanoate + H2O [RHEA:27694]
Step 4 of 4: branched-chain-amino-acid transaminase (EC 2.6.1.42). Genes: HMPREF9151_00384 (L1NJD8)
  L-leucine + 2-oxoglutarate = 4-methyl-2-oxopentanoate + L-glutamate [RHEA:18321]
  L-isoleucine + 2-oxoglutarate = (S)-3-methyl-2-oxopentanoate + L-glutamate [RHEA:24801]
  L-valine + 2-oxoglutarate = 3-methyl-2-oxobutanoate + L-glutamate [RHEA:24813]

Not placed at a step:
Other members. Genes: HMPREF9151_02238 (L1N1V0)
